MapMan bin: Lipid metabolism > sphingolipid biosynthesis > delta-4 sphingolipid desaturase (DSD)
Species: Avicennia marina
Database: MapMan bin assignment (PLAZA 5.0)
Identifier: 5.4.5
Parent bin: Lipid metabolism > sphingolipid biosynthesis

Genes assigned to this bin (1):
- MSTRG.7328
